Clusters of the STRING functional association network
Organism: Brucella intermedia

Mixed, incl. D-galactonate dehydratase DgoD-like, and Protein homotetramerization: OAE39889.1, OAE39890.1, OAE39891.1, OAE39892.1, OAE39893.1, OAE40015.1, OAE39894.1
Mismatch repair, and SOS response: OAE43955.1, OAE43967.1, uvrB, OAE44140.1, OAE44149.1, OAE44267.1, recA, lexA, OAE44410.1, OAE44512.1, holA, dnaQ, dnaA, OAE46251.1, recF, dnaX, dnaE2, OAE46314.1, OAE46315.1, polA, mutS, OAE46424.1, rnhB, radA, rnhA, mutL, uvrA, dnaE, OAE41083.1, uvrC, OAE41103.1, OAE39698.1, dinB, OAE48680.1, OAE37751.1, ruvB, ruvA, ruvC, OAE37834.1, rnpA, OAE49381.1
TRAP transporter solute receptor, DctP family, and C4-dicarboxylate transport: OAE39766.1, OAE39767.1, OAE39768.1, OAE38715.1, OAE38716.1, OAE38717.1
Mixed, incl. SOS response, and DNA damage sensor activity: OAE43955.1, uvrB, OAE44140.1, OAE44149.1, recA, lexA, dnaA, OAE46251.1, recF, polA, mutS, radA, mutL, uvrA, OAE41083.1, uvrC, OAE39698.1, dinB, OAE48680.1, rnpA
Nucleotide excision repair, and DNA damage sensor activity: OAE43955.1, uvrB, OAE44140.1, OAE44149.1, recA, lexA, OAE46251.1, polA, mutS, radA, mutL, uvrA, uvrC, dinB, OAE48680.1
TRAP transporter solute receptor, TAXI family, and TRAP C4-dicarboxylate transport system permease, fused DctM-DctQ: OAE37021.1, OAE37022.1, OAE37023.1, OAE37024.1, OAE37025.1
DNA repair complex, and DNA damage sensor activity: uvrB, OAE44149.1, OAE46251.1, polA, mutS, radA, mutL, uvrA, uvrC, OAE48680.1
Mixed, incl. Aldo/keto reductase family, and Cell activation: OAE44572.1, OAE46179.1, OAE46255.1, OAE46256.1, OAE46790.1, OAE46460.1, OAE46461.1, OAE46462.1, OAE46463.1, A7J42_06925, OAE46496.1, OAE46575.1, OAE42458.1, OAE42516.1, OAE42555.1, OAE42556.1, OAE39941.1, OAE39942.1, OAE37799.1, OAE37826.1, OAE37891.1, OAE49394.1
Aldo/keto reductase family, and Phenol-containing compound catabolic process: OAE46179.1, OAE46790.1, OAE46460.1, OAE46461.1, OAE46462.1, OAE46463.1, A7J42_06925, OAE46496.1, OAE42458.1, OAE39941.1, OAE39942.1, OAE37799.1, OAE49394.1
Aldo/keto reductase family: OAE46179.1, A7J42_06925, OAE46496.1, OAE42458.1, OAE37799.1, OAE49394.1
DNA excision, and AAA domain: uvrB, OAE44149.1, radA, uvrA, uvrC
Phenol-containing compound catabolic process, and Mandelate racemase/muconate lactonizing enzyme, conserved site: OAE46790.1, OAE46460.1, OAE46461.1, OAE46462.1, OAE46463.1
Cell activation, and 4-hydroxyproline metabolic process: OAE46255.1, OAE46256.1, OAE46575.1, OAE37826.1, OAE37891.1
Mixed, incl. Bacterial exopeptidase dimerisation domain, and Peptidase S33: OAE42205.1, OAE38636.1, OAE38637.1, OAE38639.1, OAE38640.1, OAE38641.1, OAE36458.1, OAE36459.1, OAE36460.1, OAE49029.1, OAE49030.1
Mixed, incl. Peptidase family M20/M25/M40, and Peptidase S33: OAE42205.1, OAE36458.1, OAE36459.1, OAE36460.1, OAE49029.1, OAE49030.1
Mixed, incl. Valine catabolic process, and Betaine-aldehyde dehydrogenase activity: OAE38636.1, OAE38637.1, OAE38639.1, OAE38640.1, OAE38641.1
Mixed, incl. Leucine-binding protein domain, and Branched-chain amino acid transmembrane transporter activity: A7J42_00130, OAE44545.1, OAE46283.1, OAE46609.1, OAE45645.1, OAE45646.1, OAE45647.1, OAE45648.1, OAE39691.1, OAE39692.1, OAE39693.1, OAE39694.1, OAE39695.1, OAE39696.1, OAE39697.1, OAE39699.1, OAE39918.1, OAE39919.1, OAE39920.1, OAE39921.1, OAE39922.1, OAE39923.1, OAE39924.1, OAE39925.1, OAE39926.1, OAE40018.1, OAE39927.1, OAE39928.1, OAE39929.1, OAE38718.1, OAE38719.1, OAE38897.1, OAE37821.1, OAE37822.1, OAE37889.1, OAE37824.1, OAE37825.1, OAE37890.1, OAE49086.1, OAE49375.1, OAE49376.1, A7J42_21400, OAE37012.1, OAE47883.1
Mixed, incl. Leucine-binding protein domain, and Branched-chain amino acid transmembrane transporter activity: A7J42_00130, OAE44545.1, OAE46283.1, OAE46609.1, OAE45645.1, OAE45646.1, OAE45647.1, OAE45648.1, OAE39918.1, OAE39919.1, OAE39920.1, OAE39921.1, OAE39922.1, OAE39923.1, OAE39924.1, OAE39925.1, OAE39926.1, OAE40018.1, OAE39927.1, OAE39928.1, OAE39929.1, OAE38718.1, OAE38719.1, OAE38897.1, OAE37821.1, OAE37822.1, OAE37889.1, OAE37824.1, OAE37825.1, OAE37890.1, OAE49086.1, OAE49375.1, OAE49376.1, A7J42_21400, OAE37012.1, OAE47883.1
Leucine-binding protein domain, and Branched-chain amino acid transmembrane transporter activity: A7J42_00130, OAE44545.1, OAE46283.1, OAE45645.1, OAE45646.1, OAE45647.1, OAE45648.1, OAE39918.1, OAE39919.1, OAE39920.1, OAE39921.1, OAE39922.1, OAE37821.1, OAE37822.1, OAE37889.1, OAE37824.1, OAE37825.1, OAE37890.1, OAE49086.1, A7J42_21400, OAE37012.1
Mixed, incl. Leucine binding, and Branched-chain amino acid transmembrane transporter activity: OAE39918.1, OAE39919.1, OAE39920.1, OAE39921.1, OAE39922.1, OAE37821.1, OAE37822.1, OAE37889.1, OAE37824.1, OAE37825.1, OAE37890.1
Leucine binding, and High-affinity branched-chain amino acid transport system permease protein LivM-like: OAE37821.1, OAE37822.1, OAE37824.1, OAE37825.1, OAE37890.1
Mixed, incl. High-affinity branched-chain amino acid transport system permease protein LivM-like, and Leucine binding: OAE39918.1, OAE39919.1, OAE39920.1, OAE39921.1, OAE39922.1
Mixed, incl. High-affinity branched-chain amino acid transport system permease protein LivM-like, and Branched-chain amino acid ATP-binding cassette transporter, C-terminal: A7J42_00130, OAE45645.1, OAE45646.1, OAE45647.1, OAE45648.1
Mismatch repair, and DNA-directed DNA polymerase: OAE46251.1, polA, mutS, mutL, OAE48680.1
Mixed, incl. 3,4-dihydroxybenzoate metabolic process, and Dioxygenase: OAE46609.1, OAE39923.1, OAE39924.1, OAE39925.1, OAE39926.1, OAE40018.1, OAE39927.1, OAE39928.1, OAE38718.1, OAE38719.1, OAE38897.1
Dioxygenase, and 3,4-dihydroxybenzoate catabolic process: OAE39923.1, OAE39924.1, OAE39925.1, OAE39926.1, OAE40018.1
Mixed, incl. PD-(D/E)XK endonuclease-like domain superfamily, and Nucleotide excision repair: OAE39694.1, OAE39695.1, OAE39696.1, OAE39697.1, OAE39699.1
Mixed, incl. AsnC-type HTH domain, and Amino acid exporter protein, LeuE-type: OAE43836.1, OAE43893.1, OAE43894.1, OAE43895.1, OAE44060.1, OAE46066.1, OAE46067.1, OAE46068.1, OAE46747.1, OAE46110.1, OAE46748.1, OAE46111.1, OAE46364.1, OAE46632.1, OAE46802.1, OAE46633.1, OAE46728.1, OAE46729.1, OAE42209.1, OAE42228.1, OAE42229.1, OAE42230.1, eutB, OAE42232.1, OAE42233.1, OAE42234.1, OAE42662.1, OAE42455.1, OAE42456.1, OAE42457.1, OAE40895.1, OAE39655.1, OAE39656.1, OAE39657.1, OAE39782.1, OAE39813.1, OAE39937.1, OAE39938.1, OAE37766.1, OAE37767.1, OAE48484.1, OAE48485.1, OAE48486.1, OAE48487.1, OAE47893.1
Mixed, incl. AsnC-type HTH domain, and BioY family: OAE43836.1, OAE43893.1, OAE43894.1, OAE43895.1, OAE44060.1, OAE46747.1, OAE46110.1, OAE46748.1, OAE46111.1, OAE46364.1, OAE42209.1, OAE42228.1, OAE42229.1, OAE42230.1, eutB, OAE42232.1, OAE42233.1, OAE42234.1, OAE40895.1, OAE39655.1, OAE39656.1, OAE39657.1, OAE39782.1, OAE39813.1, OAE39937.1, OAE39938.1, OAE37766.1, OAE37767.1, OAE48484.1, OAE48485.1, OAE48486.1, OAE48487.1, OAE47893.1
Mixed, incl. AsnC-type HTH domain, and Ornithine cyclodeaminase, N-terminal: OAE43836.1, OAE43893.1, OAE43894.1, OAE43895.1, OAE44060.1, OAE46364.1, OAE42209.1, OAE42228.1, OAE42229.1, OAE42230.1, eutB, OAE42232.1, OAE42233.1, OAE42234.1, OAE40895.1, OAE39813.1, OAE39937.1, OAE39938.1, OAE48484.1, OAE48485.1, OAE48486.1, OAE48487.1
Mixed, incl. AsnC-type HTH domain, and Ornithine cyclodeaminase, N-terminal: OAE43836.1, OAE43893.1, OAE43894.1, OAE43895.1, OAE44060.1, OAE42209.1, OAE42228.1, OAE42229.1, OAE42230.1, eutB, OAE42232.1, OAE42233.1, OAE42234.1, OAE40895.1, OAE39813.1, OAE39937.1, OAE39938.1
AsnC-type HTH domain, and Ureohydrolase: OAE43836.1, OAE43893.1, OAE43894.1, OAE43895.1, OAE44060.1, OAE42209.1, OAE42230.1, OAE40895.1, OAE39813.1, OAE39937.1, OAE39938.1
Transcription regulator HTH, AsnC-type, conserved site, and Saccharopine dehydrogenase-like, C-terminal: OAE43836.1, OAE44060.1, OAE42230.1, OAE40895.1, OAE39937.1, OAE39938.1
AsnC-type HTH domain, and Ureohydrolase: OAE43893.1, OAE43894.1, OAE43895.1, OAE42209.1, OAE39813.1
Mixed, incl. Ectoine catabolic process, and Shikimate / quinate 5-dehydrogenase: OAE42228.1, OAE42229.1, eutB, OAE42232.1, OAE42233.1, OAE42234.1
SOS response: OAE43955.1, OAE44140.1, recA, lexA, dinB
Mixed, incl. Glutamine amidotransferase type 2 domain, and Peptidase dimerisation domain: OAE46364.1, OAE48484.1, OAE48485.1, OAE48486.1, OAE48487.1
Mixed, incl. BioY family, and Valine transport: OAE39655.1, OAE39656.1, OAE39657.1, OAE39782.1, OAE37766.1, OAE37767.1, OAE47893.1
Mixed, incl. Amino acid exporter protein, LeuE-type, and Alkylbase DNA N-glycosylase activity: OAE46066.1, OAE46067.1, OAE46068.1, OAE46632.1, OAE46802.1, OAE46633.1, OAE46728.1, OAE46729.1, OAE42662.1, OAE42455.1, OAE42456.1, OAE42457.1
Amino acid exporter protein, LeuE-type, and Alkylbase DNA N-glycosylase activity: OAE46633.1, OAE42662.1, OAE42455.1, OAE42456.1, OAE42457.1
